L-cysteine biosynthesis in Spirosoma radiotolerans

Class: Amino-acid biosynthesis. Proteins placed by automatic annotation (unreviewed entries).

Sub-pathway: L-cysteine from L-homocysteine and L-serine
Step 1 of 2: cystathionine beta-synthase (EC 4.2.1.22). Genes: SD10_25125 (A0A0E3ZYV7)
  L-homocysteine + L-serine = L,L-cystathionine + H2O [RHEA:10112]

Sub-pathway: L-cysteine from L-serine
Step 2 of 2: cysteine synthase (EC 2.5.1.47). Genes: cysM (SD10_24985, A0A0E3VA02)
  O-acetyl-L-serine + hydrogen sulfide = L-cysteine + acetate [RHEA:14829]
